Integrated stress response (ISR) signaling pathway - Telopea speciosissima (New South Wales waratah)
KEGG pathway tss04156
Organism: Telopea speciosissima (New South Wales waratah) (Eukaryotes > Plants > Eudicots > Protea family)
Genes are placed on KEGG's reference pathway by orthology. The organism may not use every step.
Class: Cellular Processes > Cell growth and death

## Genes
- 122659239: luminal-binding protein 5 [K09490; EC 5.6.1.10]
- 122664038: endoplasmic reticulum chaperone BiP-like [K09490; EC 5.6.1.10]
- 122668946: luminal-binding protein 5-like [K09490; EC 5.6.1.10]
- 122668836: LOW QUALITY PROTEIN: eIF-2-alpha kinase GCN2 [K16196; EC 2.7.11.1]
- 122640085: autophagy-related protein 8C-like [K08341]
- 122644121: autophagy-related protein 8C-like isoform X1 [K08341]
- 122649193: autophagy-related protein 8f-like [K08341]
- 122658060: autophagy-related protein 8i-like isoform X1 [K08341]
- 122664359: autophagy-related protein 8f [K08341]
- 122670653: autophagy-related protein 8i [K08341]
- 122663565: heat shock protein 83-like [K04079]
- 122663599: heat shock protein 83 [K04079]
- 122664772: heat shock protein 83-like [K04079]
- 122665037: heat shock protein 83-like [K04079]
- 122639053: uncharacterized protein LOC122639053 [K23010; EC 3.4.24.-]
- 122643632: uncharacterized protein LOC122643632 [K23010; EC 3.4.24.-]
- 122658640: lon protease homolog, mitochondrial-like [K08675; EC 3.4.21.53]
- 122668035: lon protease homolog, mitochondrial-like isoform X1 [K08675; EC 3.4.21.53]
- 122638347: eukaryotic translation initiation factor 2 subunit alpha homolog [K03237]
- 122644424: eukaryotic translation initiation factor 2 subunit alpha homolog [K03237]
- 122651909: eukaryotic translation initiation factor 2 subunit beta-like [K03238]
- 122657686: eukaryotic translation initiation factor 2 subunit beta-like [K03238]
- 122666176: eukaryotic translation initiation factor 2 subunit beta-like [K03238]
- 122641419: eukaryotic translation initiation factor 2 subunit gamma-like [K03242]
- 122669119: translation initiation factor eIF-2B subunit alpha-like [K03239]
- 122662648: translation initiation factor eIF-2B subunit beta [K03754]
- 122667152: translation initiation factor eIF-2B subunit gamma [K03241]
- 122643102: translation initiation factor eIF-2B subunit delta-like [K03680]
- 122667748: translation initiation factor eIF-2B subunit delta-like isoform X1 [K03680]
- 122667221: translation initiation factor eIF-2B subunit epsilon [K03240]
- 122668287: translation initiation factor eIF-2B subunit epsilon-like [K03240]
- 122640814: serine/threonine-protein phosphatase PP1-like [K06269; EC 3.1.3.16]
- 122642080: serine/threonine-protein phosphatase PP1-like [K06269; EC 3.1.3.16]
- 122652257: serine/threonine-protein phosphatase PP1-like [K06269; EC 3.1.3.16]
- 122655973: serine/threonine-protein phosphatase PP1-like [K06269; EC 3.1.3.16]
- 122657563: serine/threonine-protein phosphatase PP1-like isoform X1 [K06269; EC 3.1.3.16]
- 122662045: serine/threonine-protein phosphatase PP1-like [K06269; EC 3.1.3.16]
- 122664555: serine/threonine-protein phosphatase PP1 isoform X1 [K06269; EC 3.1.3.16]
- 122670014: serine/threonine-protein phosphatase PP1-like [K06269; EC 3.1.3.16]
- 122672318: serine/threonine-protein phosphatase PP1 [K06269; EC 3.1.3.16]
- 122672872: serine/threonine-protein phosphatase PP1-like [K06269; EC 3.1.3.16]
- 122658131: heat shock 70 kDa protein, mitochondrial [K04043]
- 122660799: heat shock 70 kDa protein, mitochondrial-like [K04043]
- 122650192: ruBisCO large subunit-binding protein subunit alpha [K04077; EC 5.6.1.7]
- 122650297: ruBisCO large subunit-binding protein subunit alpha [K04077; EC 5.6.1.7]
- 122651588: ruBisCO large subunit-binding protein subunit beta, chloroplastic isoform X1 [K04077; EC 5.6.1.7]
- 122654292: ruBisCO large subunit-binding protein subunit beta, chloroplastic [K04077; EC 5.6.1.7]
- 122655625: ruBisCO large subunit-binding protein subunit alpha-like [K04077; EC 5.6.1.7]
- 122656811: chaperonin CPN60-2, mitochondrial [K04077; EC 5.6.1.7]
- 122667894: chaperonin CPN60-like 2, mitochondrial [K04077; EC 5.6.1.7]
- 122670104: chaperonin CPN60-2, mitochondrial-like [K04077; EC 5.6.1.7]
- 122660173: serine/threonine-protein kinase TOR [K07203; EC 2.7.11.1]
- 122654701: regulatory-associated protein of TOR 1-like isoform X1 [K07204]
- 122670956: regulatory-associated protein of TOR 1-like isoform X1 [K07204]
- 122658916: target of rapamycin complex subunit LST8 isoform X1 [K08266]
- 122646305: telomere length regulation protein TEL2 homolog [K11137]
- 122661552: uncharacterized protein LOC122661552 [K20403]
